Organism: Oryza brachyantha
Source: MapMan bin assignment (PLAZA 5.0)

Genes assigned to this bin (1):
- OB10G22380

MapMan bin: Cytoskeleton organisation > actin and tubulin folding > post-CCT Tubulin folding pathway > TFC tubulin folding cofactors > cofactor (TFC-D)
Identifier: 20.3.3.1.4
Parent bin: Cytoskeleton organisation > actin and tubulin folding > post-CCT Tubulin folding pathway > TFC tubulin folding cofactors
